Nutrient uptake > metal homeostasis
Lolium perenne, MapMan bin assignment (PLAZA 5.0)

Identifier: 25.4
Parent bin: Nutrient uptake
Child terms with annotated genes: Nutrient uptake > metal homeostasis > reduction-based strategy uptake (3); Nutrient uptake > metal homeostasis > iron (68); Nutrient uptake > metal homeostasis > copper (6)

Nutrient uptake > metal homeostasis > reduction-based strategy uptake (3):
V3.Lp_chr2_0G16290, V3.Lp_chr2_0G16294, V3.Lp_chr2_0G19666

Nutrient uptake > metal homeostasis > iron (68):
V3.Lp_chr2_0G372, V3.Lp_chr4_0G23712, V3.Lp_chr1_0G6034, V3.Lp_chr7_0.1G1364, V3.Lp_chr2_0G11380, V3.Lp_chr6_0G17980, V3.Lp_chr1_0G10586, V3.Lp_chr3_0G22392, V3.Lp_chr2_0G20526, V3.Lp_chr5_0G110, V3.Lp_chr2_0G18608, V3.Lp_chr2_0G14834, V3.Lp_chr4_0G13282, V3.Lp_chr3_0G24496, V3.Lp_chr1_0G5966, V3.Lp_chr6_0G2356, V3.Lp_chr4_0G18830, V3.Lp_chr5_0G9004, V3.Lp_chr2_0G18612, V3.Lp_chr3_0G9140, V3.Lp_chr5_0G12478, V3.Lp_chr6_0G13216, V3.Lp_chr2_0G18610, V3.Lp_chr3_0G17094, V3.Lp_chr7_0.1G7482,
V3.Lp_chr2_0G18118, V3.Lp_chr2_0G14552, V3.Lp_chr6_0G1052, V3.Lp_chr4_0G29692, V3.Lp_chr2_0G2382, V3.Lp_chr4_0G21974, V3.Lp_chr5_0G2864, V3.Lp_chr7_0.1G4832, V3.Lp_chr2_0G18142, V3.Lp_chr6_0G5736, V3.Lp_chr2_0G18122, V3.Lp_chr6_0G12640, V3.Lp_chr4_0G24010, V3.Lp_chr6_0G12176, V3.Lp_chr5_0G8288, V3.Lp_chr5_0G8316, V3.Lp_chr1_0G9596, V3.Lp_chr2_0G14542, V3.Lp_chr4_0G8286, V3.Lp_chr7_0.1G9416, V3.Lp_chr7_0.1G9414, V3.Lp_chr6_0G19802, V3.Lp_chr2_0G24232, V3.Lp_chr6_0G1040, V3.Lp_chr2_0G16044,
V3.Lp_chr2_0G20016, V3.Lp_chr7_0.1G12192, V3.Lp_chr6_0G2350, V3.Lp_chr3_0G18104, V3.Lp_chr2_0G14832, V3.Lp_chr4_0G8258, V3.Lp_chr3_0G24494, V3.Lp_chr3_0G24364, V3.Lp_chr6_0G2364, V3.Lp_chr1_0G18802, V3.Lp_chr3_0G15026, V3.Lp_chr2_0G15308, V3.Lp_chr4_0G14930, V3.Lp_chr5_0G7690, V3.Lp_chr7_0.1G676, V3.Lp_chr2_0G192, V3.Lp_chr2_0G7366, V3.Lp_chr4_0G6410

Nutrient uptake > metal homeostasis > copper (6):
- V3.Lp_chr5_0G13566
- V3.Lp_chr3_0G24494
- V3.Lp_chr2_0G16508
- V3.Lp_chr3_0G24364
- V3.Lp_chr3_0G24496
- V3.Lp_scaffold_5733G4
